Organism: gamma proteobacterium SS-5, genome GCA_009497875.2 (Gammaproteobacteria); 12 of 12 orthologous groups of one pathway present.

- ArgA, N-acetylglutamate synthase (COG1246; EC 2.3.1.1): D5125_10475 (QFY89885.1, 439 aa)
- ArgJ, Glutamate N-acetyltransferase (ornithine transacetylase) (COG1364; EC 2.3.1.1;EC 2.3.1.35): D5125_07055 (QFY89258.1, 401 aa)
- ArgB, N-acetylglutamate kinase (COG0548; EC 2.7.2.8): D5125_03235 (QFY88569.1, 298 aa), D5125_10475 (QFY89885.1, 439 aa)
- ArgC, N-acetyl-gamma-glutamylphosphate reductase (COG0002; EC 1.2.1.38): D5125_01050 (QFY88174.1, 345 aa)
- ArgD, Acetylornithine aminotransferase (COG0160; EC 2.6.1.11): D5125_00725 (QFY88121.1, 417 aa), D5125_01550 (QFY88265.1, 424 aa)
- ArgD, Acetylornithine aminotransferase (COG4992; EC 2.6.1.11;EC 2.6.1.17): D5125_04205 (QFY88740.1, 391 aa)
- ArgE, Acetylornithine deacetylase (COG0624; EC 3.5.1.16): D5125_10480 (QFY89886.1, 389 aa), D5125_16295 (QFY90890.1, 376 aa)
- CarA, Carbamoylphosphate synthase small subunit (COG0505; EC 6.3.5.5): D5125_01520 (QFY88260.1, 379 aa)
- CarB, Carbamoylphosphate synthase large subunit (COG0458; EC 6.3.5.5): D5125_01515 (QFY88259.1, 1068 aa)
- ArgF, Ornithine carbamoyltransferase (COG0078; EC 2.1.3.3): D5125_04210 (QFY88741.1, 307 aa)
- ArgG, Argininosuccinate synthase (COG0137; EC 6.3.4.5): D5125_08425 (QFY89508.2, 404 aa)
- ArgH, Argininosuccinate lyase (COG0165; EC 4.3.2.1): D5125_05765 (QFY89023.1, 462 aa)

Pathway or system: Arginine biosynthesis.
